# Starch and sucrose metabolism - Mucilaginibacter daejeonensis
KEGG pathway mdj00500
Organism: Mucilaginibacter daejeonensis (Prokaryotes > Bacteria > Bacteroidota > Mucilaginibacter)
Genes are placed on KEGG's reference pathway by orthology. The organism may not use every step.
Class: Metabolism > Carbohydrate metabolism

[Glycogen biosynthesis, glucose-1P => glycogen/starch (module M00854, complete in this genome)]
1. D-Glucose 1-phosphate => UDP-glucose. UTP + D-Glucose 1-phosphate <=> Diphosphate + UDP-glucose (R00289, EC 2.7.7.9). Catalysed by UTP--glucose-1-phosphate uridylyltransferase: galU (LLH06_14995).
2. UDP-glucose => Amylose. Reaction R00292. No gene is listed for this step.
3. From the substrate of step 1: D-Glucose 1-phosphate => ADP-glucose. ATP + D-Glucose 1-phosphate <=> Diphosphate + ADP-glucose (R00948, EC 2.7.7.27). Catalysed by glucose-1-phosphate adenylyltransferase: LLH06_01660.
4. ADP-glucose => Amylose. ADP-glucose + Amylose <=> ADP + Amylose (R02421, EC 2.4.1.21). Catalysed by starch synthase: LLH06_01655, LLH06_03580.
5. Amylose <=> Starch (R02110, EC 2.4.1.18). Catalysed by 1,4-alpha-glucan branching enzyme: glgB (LLH06_05910).

[Trehalose biosynthesis, D-glucose-1P => trehalose (module M00565, partly present)]
1. D-Glucose 1-phosphate => ADP-glucose. Reaction R00948 (LLH06_01660), as in step 3 of module M00854.
2. ADP-glucose => Amylose. Reaction R02421 (LLH06_01655, LLH06_03580), as in step 4 of module M00854.
3. Amylose => Starch. Reaction R02110 (glgB), as in step 5 of module M00854.
4. Starch => Maltodextrin. Starch + n H2O <=> (n+1) Maltodextrin (R11261, EC 3.2.1.68). Catalysed by isoamylase: glgX (LLH06_08980).
5. Maltodextrin <=> 1-alpha-D-[(1->4)-alpha-D-Glucosyl](n-1)-alpha-D-glucopyranoside. Reaction R01824. No gene is listed for this step.
6. 1-alpha-D-[(1->4)-alpha-D-Glucosyl](n-1)-alpha-D-glucopyranoside => alpha,alpha-Trehalose. 1-alpha-D-[(1->4)-alpha-D-Glucosyl](n-1)-alpha-D-glucopyranoside + H2O <=> alpha,alpha-Trehalose + Maltodextrin (R11256, EC 3.2.1.141). Catalysed by maltooligosyltrehalose trehalohydrolase: treZ (LLH06_08975).

[Further reactions]
  D-Glucose 1-phosphate <=> D-Glucose 6-phosphate (R08639, EC 5.4.2.2). Catalysed by phosphoglucomutase: LLH06_01235.
  D-Glucose 1-phosphate => CDP-glucose. CTP + D-Glucose 1-phosphate <=> Diphosphate + CDP-glucose (R00956, EC 2.7.7.33). Catalysed by glucose-1-phosphate cytidylyltransferase: rfbF (LLH06_08190).
  alpha,alpha-Trehalose => D-Glucose. alpha,alpha-Trehalose + H2O <=> 2 D-Glucose (R00010, EC 3.2.1.28). Catalysed by alpha,alpha-trehalase: treA (LLH06_00910).
  D-Glucose 6-phosphate <=> D-Fructose 6-phosphate (R00771, EC 5.3.1.9). Catalysed by glucose-6-phosphate isomerase: pgi (LLH06_03035).
  UDP-glucose + D-Glucose 6-phosphate => alpha,alpha'-Trehalose 6-phosphate. UDP-glucose + alpha-D-Glucose 6-phosphate <=> UDP + alpha,alpha'-Trehalose 6-phosphate (R02737, EC 2.4.1.15). Catalysed by trehalose 6-phosphate synthase/phosphatase: LLH06_08795.
  alpha,alpha'-Trehalose 6-phosphate => alpha,alpha-Trehalose. alpha,alpha'-Trehalose 6-phosphate + H2O <=> alpha,alpha-Trehalose + Orthophosphate (R02778, EC 3.1.3.12). Catalysed by trehalose 6-phosphate synthase/phosphatase: LLH06_08795.
  Cellobiose => D-Glucose. Cellobiose + H2O <=> 2 D-Glucose (R00306, EC 3.2.1.21). Catalysed by beta-glucosidase: bglX (LLH06_10900), bglX (LLH06_11755), LLH06_11850, LLH06_11855, LLH06_14945, LLH06_03730, LLH06_04210, LLH06_07540, LLH06_08350; beta-glucosidase: LLH06_13125, LLH06_09095.
  Cellulose => Cellodextrin. Cellulose + H2O <=> Cellulose + Cellodextrin (R11307, EC 3.2.1.4). Catalysed by endoglucanase: LLH06_19455, LLH06_07585, LLH06_07655.
  Cellodextrin => Cellobiose + D-Glucose. Cellodextrin + (n-2) H2O <=> (n-2) D-Glucose + Cellobiose (R02887, EC 3.2.1.21). Catalysed by beta-glucosidase: bglX, LLH06_11850, LLH06_11855, LLH06_14945, LLH06_03730, LLH06_04210, LLH06_07540, LLH06_08350; beta-glucosidase: LLH06_13125, LLH06_09095.
  Cellodextrin <=> Cellobiose (R11308, EC 3.2.1.4). Catalysed by endoglucanase: LLH06_19455, LLH06_07585, LLH06_07655.
  Starch => D-Glucose. Starch + H2O <=> D-Glucose + Starch (R01790, EC 3.2.1.3). Catalysed by glucan 1,4-alpha-glucosidase: LLH06_01900.
  Maltose => D-Glucose. Maltose + H2O <=> 2 D-Glucose (R00028, EC 3.2.1.20). Catalysed by alpha-glucosidase: LLH06_10235, LLH06_15030, LLH06_04780, LLH06_05915, LLH06_09500.
  Dextrin => D-Glucose. Dextrin + H2O <=> D-Glucose + Dextrin (R01791, EC 3.2.1.3). Catalysed by glucan 1,4-alpha-glucosidase: LLH06_01900.
  Sucrose => D-Glucose + D-Fructose. Sucrose + H2O <=> D-Fructose + D-Glucose (R00801, EC 3.2.1.20, 3.2.1.26). Catalysed by alpha-glucosidase: LLH06_10235, LLH06_15030, LLH06_04780, LLH06_05915, LLH06_09500; beta-fructofuranosidase: LLH06_10185.
  D-Fructose => D-Fructose 6-phosphate. ATP + D-Fructose <=> ADP + D-Fructose 6-phosphate (R00760, EC 2.7.1.4). Catalysed by fructokinase: LLH06_10205, LLH06_04545.
  Sucrose 6-phosphate => D-Fructose + D-Glucose 6-phosphate. Sucrose 6-phosphate + H2O <=> D-Fructose + D-Glucose 6-phosphate (R03921, EC 3.2.1.26). Catalysed by beta-fructofuranosidase: LLH06_10185.
  1,3-beta-D-Glucan => D-Glucose. 1,3-beta-D-Glucan + H2O <=> D-Glucose + 1,3-beta-D-Glucan (R00308, EC 3.2.1.58). Catalysed by glucan 1,3-beta-glucosidase: LLH06_06745.
  beta-D-Glucoside => D-Glucose. beta-D-Glucoside + H2O <=> D-Glucose + ROH (R03527, EC 3.2.1.21). Catalysed by beta-glucosidase: bglX, LLH06_11850, LLH06_11855, LLH06_14945, LLH06_03730, LLH06_04210, LLH06_07540, LLH06_08350; beta-glucosidase: LLH06_13125, LLH06_09095.

[Modules complete in this genome]
  Glycogen biosynthesis, glucose-1P => glycogen/starch (M00854)
